Solute transport > carrier-mediated transport > MFS superfamily > SP family > monosaccharide transporter (AZT)
Citrus clementina, MapMan bin assignment (PLAZA 5.0)

Identifier: 24.2.2.1.4
Parent bin: Solute transport > carrier-mediated transport > MFS superfamily > SP family

Genes assigned to this bin (2):
- LOC18033968 (monosaccharide-sensing protein 2)
- LOC18040641 (monosaccharide-sensing protein 2)
